Pathway: Bladder cancer - Nannospalax galili (Upper Galilee mountains blind mole rat)
KEGG pathway ngi05219
Organism: Nannospalax galili (Upper Galilee mountains blind mole rat) (Eukaryotes > Animals > Mammals > Rodents)
The steps and any description are KEGG's general ones. This genome's genes are matched to them by orthology.
Class: Human Diseases > Cancer: specific types

The urothelium covers the luminal surface of almost the entire urinary tract, extending from the renal pelvis, through the ureter and bladder, to the proximal urethra. The majority of urothelial carcinoma are bladder carcinomas, and urothelial carcinomas of the renal pelvis and ureter account for only approximately 7% of the total. Urothelial tumours arise and evolve through divergent phenotypic pathways. Some tumours progress from urothelial hyperplasia to low-grade non-invasive superficial papillary tumours. More aggressive variants arise either from flat, high-grade carcinoma in situ (CIS) and progress to invasive tumours, or they arise de novo as invasive tumours. Low-grade papillary tumors frequently show a constitutive activation of the receptor tyrosine kinase-Ras pathway, exhibiting activating mutations in the HRAS and fibroblast growth factor receptor 3 (FGFR3) genes. In contrast, CIS and invasive tumors frequently show alterations in the TP53 and RB genes and pathways. Invasion and metastases are promoted by several factors that alter the tumour microenvironment, including the aberrant expression of E-cadherins (E-cad), matrix metalloproteinases (MMPs), angiogenic factors such as vascular endothelial growth factor (VEGF).

[Interactions and regulation (reference wiring, genes placed by orthology)]
* Hras activates Braf/Raf1/Araf.
* Braf/Raf1/Araf activates Map2k1/Map2k2 by phosphorylation.
* Map2k1/Map2k2 activates Mapk3/Mapk1 by phosphorylation.
* Mapk3/Mapk1 activates Rps6ka5 by phosphorylation.
* Fgfr3 acts indirectly on Hras/Kras/Nras.
* Hras/Kras/Nras activates Braf/Raf1/Araf.
* Rassf1 has lost its interaction with Hras/Kras/Nras.
* Dapk1/Dapk3/Dapk2 has lost its interaction with Mapk3/Mapk1.
* 103730663 [CDKN2A] has lost its interaction with Mdm2.
* Mdm2 inhibits Tp53.
* Cdkn1a has lost its interaction with the complex of Cdk4 + Ccnd1.
* The complex of Cdk4 + Ccnd1 phosphorylates Rb1.
* 103730663 [CDKN2A] has lost its interaction with the complex of Cdk4 + Ccnd1.
* E2f1/E2f2/E2f3 dissociates from Rb1.
* Egf activates Erbb2 and Egfr.

[Genes]
* Rps6ka5 (103724612): ribosomal protein S6 kinase A5 [K04445; EC 2.7.11.1]
* Braf (103726107): B-Raf proto-oncogene, serine/threonine kinase [K04365; EC 2.7.11.1]
* Mapk3 (103726390): mitogen-activated protein kinase 3 [K04371; EC 2.7.11.24]
* Rb1 (103726779): RB transcriptional corepressor 1 [K06618]
* Thbs1 (103727450): thrombospondin 1 [K16857]
* 103730663: cyclin-dependent kinase inhibitor 2A [K06621]
* Vegfa (103730772): vascular endothelial growth factor A [K05448]
* 103731579: interstitial collagenase A-like [K01388; EC 3.4.24.7]
* 103731678: interstitial collagenase-like [K01388; EC 3.4.24.7]
* Mmp2 (103731682): matrix metallopeptidase 2 [K01398; EC 3.4.24.24]
* Dapk1 (103734199): death associated protein kinase 1 [K08803; EC 2.7.11.1]
* Cdh1 (103734864): cadherin 1 [K05689]
* Nras (103734938): neuroblastoma RAS viral oncogene homolog [K07828]
* Tymp (103735486): thymidine phosphorylase [K00758; EC 2.4.2.4]
* Kras (103736717): KRAS proto-oncogene, GTPase [K07827]
* Map2k1 (103736801): mitogen-activated protein kinase kinase 1 [K04368; EC 2.7.12.2]
* Dapk3 (103737271): death associated protein kinase 3 [K08803; EC 2.7.11.1]
* Map2k2 (103737276): mitogen-activated protein kinase kinase 2 [K04369; EC 2.7.12.2]
* Cdkn1a (103739652): cyclin dependent kinase inhibitor 1A [K06625]
* Fgfr3 (103741127): fibroblast growth factor receptor 3 [K05094; EC 2.7.10.1]
* Mapk1 (103741442): mitogen-activated protein kinase 1 [K04371; EC 2.7.11.24]
* Araf (103741627): A-Raf proto-oncogene, serine/threonine kinase [K08845; EC 2.7.11.1]
* Cxcl8 (103742429): C-X-C motif chemokine ligand 8 [K10030]
* Egf (103742642): epidermal growth factor [K04357]
* Cdk4 (103742900): cyclin dependent kinase 4 [K02089; EC 2.7.11.22]
* Hbegf (103743072): heparin binding EGF like growth factor [K08523]
* Upk3a (103743422): uroplakin 3A [K19520]
* Erbb2 (103743825): erb-b2 receptor tyrosine kinase 2 [K05083; EC 2.7.10.1]
* Myc (103743920): v-myc avian myelocytomatosis viral oncogene homolog [K04377]
* Mdm2 (103745079): MDM2 proto-oncogene [K06643; EC 2.3.2.27]
* E2f3 (103745641): E2F transcription factor 3 [K06620]
* E2f2 (103746411): E2F transcription factor 2 [K09389]
* Egfr (103748852): epidermal growth factor receptor [K04361; EC 2.7.10.1]
* Dapk2 (103750086): death associated protein kinase 2 [K08803; EC 2.7.11.1]
* Rassf1 (103750153): Ras association domain family member 1 [K09850]
* Hras (103751075): HRas proto-oncogene, GTPase [K02833]
* Mmp9 (103751232): matrix metallopeptidase 9 [K01403; EC 3.4.24.35]
* Raf1 (103751450): Raf-1 proto-oncogene, serine/threonine kinase [K04366; EC 2.7.11.1]
* Ccnd1 (103751498): cyclin D1 [K04503]
* E2f1 (103751571): E2F transcription factor 1 [K17454]
* Src (103752029): SRC proto-oncogene, non-receptor tyrosine kinase [K05704; EC 2.7.10.2]
* Tp53 (103752115): tumor protein p53 [K04451]

[Diseases]
* Bladder cancer (H00022)

[Related pathways]
* MAPK signaling pathway; ErbB signaling pathway; Cell cycle; p53 signaling pathway; VEGF signaling pathway; Adherens junction
